A KEGG organism pathway
Organism: Selenomonas sputigena (Prokaryotes > Bacteria > other Bacillota > Selenomonas)
Derived from the reference map by orthology, which does not show that the pathway is active here.

Reaction sequence 1 (genes listed for only part of it):
1. D-Glyceraldehyde 3-phosphate + Pyruvate <=> 1-Deoxy-D-xylulose 5-phosphate. Pyruvate + D-Glyceraldehyde 3-phosphate <=> 1-Deoxy-D-xylulose 5-phosphate + CO2 (R05636, EC 2.2.1.7). Catalysed by 1-deoxy-D-xylulose-5-phosphate synthase: Selsp_1072.
2. 1-Deoxy-D-xylulose 5-phosphate => 2-C-Methyl-D-erythritol 4-phosphate. 2-C-Methyl-D-erythritol 4-phosphate + NADP+ <=> 1-Deoxy-D-xylulose 5-phosphate + NADPH + H+ (R05688, EC 1.1.1.267). Catalysed by 1-deoxy-D-xylulose-5-phosphate reductoisomerase: Selsp_1437.
3. 2-C-Methyl-D-erythritol 4-phosphate => 4-(Cytidine 5'-diphospho)-2-C-methyl-D-erythritol. 2-C-Methyl-D-erythritol 4-phosphate + CTP <=> 4-(Cytidine 5'-diphospho)-2-C-methyl-D-erythritol + Diphosphate (R05633, EC 2.7.7.60). Catalysed by 2-C-methyl-D-erythritol 4-phosphate cytidylyltransferase: Selsp_0781.
4. 4-(Cytidine 5'-diphospho)-2-C-methyl-D-erythritol => 2-Phospho-4-(cytidine 5'-diphospho)-2-C-methyl-D-erythritol. 4-(Cytidine 5'-diphospho)-2-C-methyl-D-erythritol + ATP <=> 2-Phospho-4-(cytidine 5'-diphospho)-2-C-methyl-D-erythritol + ADP (R05634, EC 2.7.1.148). Catalysed by 4-diphosphocytidyl-2-C-methyl-D-erythritol kinase: Selsp_1641.
5. 2-Phospho-4-(cytidine 5'-diphospho)-2-C-methyl-D-erythritol => 2-C-Methyl-D-erythritol 2,4-cyclodiphosphate. 2-Phospho-4-(cytidine 5'-diphospho)-2-C-methyl-D-erythritol <=> 2-C-Methyl-D-erythritol 2,4-cyclodiphosphate + CMP (R05637, EC 4.6.1.12). Catalysed by 2-C-methyl-D-erythritol 2,4-cyclodiphosphate synthase: Selsp_0782.
6. 2-C-Methyl-D-erythritol 2,4-cyclodiphosphate => 1-Hydroxy-2-methyl-2-butenyl 4-diphosphate. 2-C-Methyl-D-erythritol 2,4-cyclodiphosphate + 2 Reduced ferredoxin <=> 1-Hydroxy-2-methyl-2-butenyl 4-diphosphate + H2O + 2 Oxidized ferredoxin (R08689, EC 1.17.7.1). Catalysed by (E)-4-hydroxy-3-methylbut-2-enyl-diphosphate synthase: Selsp_1435. Alternatively: 1-Hydroxy-2-methyl-2-butenyl 4-diphosphate + H2O + Oxidized flavodoxin <=> 2-C-Methyl-D-erythritol 2,4-cyclodiphosphate + Reduced flavodoxin (R10859, EC 1.17.7.3). Catalysed by (E)-4-hydroxy-3-methylbut-2-enyl-diphosphate synthase: Selsp_1435.
7. 1-Hydroxy-2-methyl-2-butenyl 4-diphosphate => Isopentenyl diphosphate. 1-Hydroxy-2-methyl-2-butenyl 4-diphosphate + 2 Reduced ferredoxin + 2 H+ <=> Isopentenyl diphosphate + 2 Oxidized ferredoxin + H2O (R05884, EC 1.17.7.4). Catalysed by 4-hydroxy-3-methylbut-2-en-1-yl diphosphate reductase: Selsp_1245.
8. Isopentenyl diphosphate <=> Dimethylallyl diphosphate. Reaction R01123. No gene is listed for this step.

Reaction sequence 2:
1. Dimethylallyl diphosphate + Isopentenyl diphosphate => Geranyl diphosphate. Dimethylallyl diphosphate + Isopentenyl diphosphate <=> Diphosphate + Geranyl diphosphate (R01658, EC 2.5.1.1). Catalysed by geranylgeranyl diphosphate synthase, type II: Selsp_1071.
2. Geranyl diphosphate + Isopentenyl diphosphate => trans,trans-Farnesyl diphosphate. Geranyl diphosphate + Isopentenyl diphosphate <=> Diphosphate + trans,trans-Farnesyl diphosphate (R02003, EC 2.5.1.10). Catalysed by geranylgeranyl diphosphate synthase, type II: Selsp_1071.
3. trans,trans-Farnesyl diphosphate + Isopentenyl diphosphate => Geranylgeranyl diphosphate. trans,trans-Farnesyl diphosphate + Isopentenyl diphosphate <=> Diphosphate + Geranylgeranyl diphosphate (R02061, EC 2.5.1.29). Catalysed by geranylgeranyl diphosphate synthase, type II: Selsp_1071.

Further reactions:
- trans-Anhydromevalonate 5-phosphate => Isopentenyl phosphate. trans-Anhydromevalonate 5-phosphate <=> Isopentenyl phosphate + CO2 (R12895, EC 4.1.1.126). Catalysed by flavin prenyltransferase: Selsp_0946.
- 1-Hydroxy-2-methyl-2-butenyl 4-diphosphate => Dimethylallyl diphosphate. Dimethylallyl diphosphate + 2 Oxidized ferredoxin + H2O <=> 1-Hydroxy-2-methyl-2-butenyl 4-diphosphate + 2 Reduced ferredoxin + 2 H+ (R08210, EC 1.17.7.4). Catalysed by 4-hydroxy-3-methylbut-2-en-1-yl diphosphate reductase: Selsp_1245.
- trans,trans-Farnesyl diphosphate => di-trans,poly-cis-Undecaprenyl diphosphate. trans,trans-Farnesyl diphosphate + 8 Isopentenyl diphosphate <=> di-trans,poly-cis-Undecaprenyl diphosphate + 8 Diphosphate (R06447, EC 2.5.1.31). Catalysed by undecaprenyl diphosphate synthase: Selsp_1439.

Compounds on the reference map, across all species:
Pyruvate; Acetyl-CoA; D-Glyceraldehyde 3-phosphate; Isopentenyl diphosphate; Dimethylallyl diphosphate; Acetoacetyl-CoA; Geranyl diphosphate; Geranylgeranyl diphosphate; (S)-3-Hydroxy-3-methylglutaryl-CoA; (R)-Mevalonate; trans,trans-Farnesyl diphosphate; (R)-5-Phosphomevalonate; (2E,6E)-Farnesol; (R)-5-Diphosphomevalonate; all-trans-Hexaprenyl diphosphate; cis-1,4-Polyisoprene; 2-trans,6-trans-Farnesal; all-trans-Nonaprenyl diphosphate; all-trans-Octaprenyl diphosphate; all-trans-Heptaprenyl diphosphate; all-trans-Pentaprenyl diphosphate; Protein C-terminal S-farnesyl-L-cysteine; di-trans,poly-cis-Undecaprenyl diphosphate; Protein C-terminal S-farnesyl-L-cysteine methyl ester; Phytyl diphosphate; ditrans,polycis-Polyprenyl diphosphate; Polyprenol; 2-C-Methyl-D-erythritol 4-phosphate; 4-(Cytidine 5'-diphospho)-2-C-methyl-D-erythritol; 2-Phospho-4-(cytidine 5'-diphospho)-2-C-methyl-D-erythritol; 1-Deoxy-D-xylulose 5-phosphate; 2-C-Methyl-D-erythritol 2,4-cyclodiphosphate; 1-Hydroxy-2-methyl-2-butenyl 4-diphosphate; Isoprene; 2-cis,6-trans-Farnesyl diphosphate; all-trans-Decaprenyl diphosphate; trans,octacis-Decaprenyl diphosphate; Farnesylcysteine; 2-cis,6-cis-Farnesyl diphosphate; tritrans,heptacis-Undecaprenyl diphosphate; trans,polycis-Polyprenyl diphosphate; S-Farnesyl protein; trans,trans-Farnesyl phosphate; Isopentenyl phosphate; (R)-Mevalonate 3-phosphate; (R)-Mevalonate 3,5-bisphosphate; trans-Anhydromevalonate 5-phosphate

This pathway is Terpenoid backbone biosynthesis - Selenomonas sputigena.
KEGG pathway ssg00900
Class: Metabolism > Metabolism of terpenoids and polyketides

Terpenoids, also known as isoprenoids, are a large class of natural products consisting of isoprene (C5) units. There are two biosynthetic pathways, the mevalonate pathway and the non-mevalonate pathway or the MEP/DOXP pathway, for the terpenoid building blocks: isopentenyl diphosphate (IPP) and dimethylallyl diphosphate (DMAPP). The action of prenyltransferases then generates higher-order building blocks: geranyl diphosphate (GPP), farsenyl diphosphate (FPP), and geranylgeranyl diphosphate (GGPP), which are the precursors of monoterpenoids (C10), sesquiterpenoids (C15), and diterpenoids (C20), respectively. Condensation of these building blocks gives rise to the precursors of sterols (C30) and carotenoids (C40). The MEP/DOXP pathway is absent in higher animals and fungi, but in green plants the MEP/DOXP and mevalonate pathways co-exist in separate cellular compartments. The MEP/DOXP pathway, operating in the plastids, is responsible for the formation of essential oil monoterpenes and linalyl acetate, some sesquiterpenes, diterpenes, and carotenoids and phytol. The mevalonate pathway, operating in the cytosol, gives rise to triterpenes, sterols, and most sesquiterpenes.

Related pathways:
- Glycolysis / Gluconeogenesis; Ubiquinone and other terpenoid-quinone biosynthesis; Cysteine and methionine metabolism
